GDP-alpha-D-mannose biosynthesis in Catenovulum maritimum

Class: Nucleotide-sugar biosynthesis. Proteins placed by automatic annotation (unreviewed entries).

Sub-pathway: GDP-alpha-D-mannose from alpha-D-mannose 1-phosphate (GTP route)
Step 1 of 1: mannose-1-phosphate guanylyltransferase (EC 2.7.7.13). Genes: cpsB (XM47_12910, A0A0J8GTW0)
  alpha-D-mannose 1-phosphate + GTP + H(+) = GDP-alpha-D-mannose + diphosphate [RHEA:15229]
